DTTP biosynthesis in Erysiphe necator

Class: Pyrimidine metabolism. Proteins placed by automatic annotation (unreviewed entries).

Member: thymidylate synthase (EC 2.1.1.45). Genes: EV44_g0702 (A0A0B1PER3)
  dUMP + (6R)-5,10-methylene-5,6,7,8-tetrahydrofolate = 7,8-dihydrofolate + dTMP [RHEA:12104]
